MapMan bin: Carbohydrate metabolism > oxidative pentose phosphate pathway > non-oxidative phase > transketolase
Species: Physcomitrium patens
Database: MapMan bin assignment (MapMan store resource 542)
Identifier: 3.9.2.3
Parent bin: Carbohydrate metabolism > oxidative pentose phosphate pathway > non-oxidative phase

Genes assigned to this bin (4):
- pp3c10_10220v3.1
- pp3c10_10680v3.1
- pp3c5_1370v3.1
- pp3c9_3690v3.1
